Organism: Phycicoccus endophyticus JCM 31784, genome GCF_014395645.1 (Actinomycetota); 8 of 12 orthologous groups of one pathway present.

- MenF, Isochorismate synthase (COG1169; EC 5.4.4.2): H9L10_RS10665 (WP_166100215.1, 436 aa)
- MenD, 2-succinyl-5-enolpyruvyl-6-hydroxy-3-cyclohexene-1-carboxylate synthase (COG1165; EC 2.2.1.9): H9L10_RS10675 (WP_262500208.1, 661 aa)
- MenH, 2-succinyl-6-hydroxy-2,4-cyclohexadiene-1-carboxylate synthase (COG0596; EC 4.2.99.20): H9L10_RS01680 (WP_166104612.1, 377 aa), H9L10_RS03255 (WP_166102187.1, 360 aa), H9L10_RS04500 (WP_166097769.1, 249 aa), H9L10_RS07380 (WP_166104421.1, 300 aa), H9L10_RS08085 (WP_187566479.1, 300 aa), H9L10_RS09710 (WP_166099810.1, 298 aa), H9L10_RS09765 (WP_229661803.1, 312 aa), H9L10_RS10375 (WP_187566545.1, 411 aa), H9L10_RS11070 (WP_166102623.1, 288 aa), H9L10_RS13890 (WP_166104276.1, 265 aa), H9L10_RS14435 (WP_229661861.1, 253 aa)
- MenE/FadK, O-succinylbenzoic acid-CoA ligase (COG0318; EC 6.2.1.26): H9L10_RS08445 (WP_166100709.1, 496 aa), H9L10_RS10710 (WP_166100237.1, 387 aa), H9L10_RS12490 (WP_166102976.1, 510 aa), H9L10_RS14795 (WP_166099427.1, 509 aa), H9L10_RS15290 (WP_166099199.1, 542 aa)
- MenB, 1,4-dihydroxy-2-naphthoyl-CoA synthase (COG0447; EC 4.1.3.36): H9L10_RS10700 (WP_166100232.1, 313 aa)
- FadM, 1,4-dihydroxy-2-naphthoyl-CoA hydrolase (COG0824; EC 3.1.2.28): H9L10_RS03390 (WP_166102259.1, 148 aa), H9L10_RS11155 (WP_229661942.1, 184 aa)
- MenA, 1,4-dihydroxy-2-naphthoate polyprenyltransferase (COG1575; EC 2.5.1.74): H9L10_RS10720 (WP_166100242.1, 294 aa)
- Add, 6-amino-6-deoxyfutalosine deaminase (COG1816; EC 3.5.4.40): H9L10_RS02305 (WP_166103748.1, 361 aa), H9L10_RS10145 (WP_229661819.1, 323 aa)
Not found in this genome: MenC (COG1441), MqnA (COG1427), MtnN (COG0775), MqnD (COG2107)

Pathway or system: Menaquinone biosynthesis.
